Path2Models BMID000000142228: Nicotinate and nicotinamide metabolism
Organism: Gordonia sp. KTR9
18 reactions and 15 genes.
The model assigns no subsystems; reactions are grouped by the KEGG pathway of their KEGG reaction, so a group may be only a fragment of its pathway. Arrows are two-way because the pipeline did not curate directions.

- fumarate(2-) <=> maleate(2-) in the intracellular. Maleate cis-trans-isomerase (EC 5.2.1.1), encoded by KTR9_4024.
- H(+) + hydrogen peroxide + Iminoaspartate <=> dioxygen + L-aspartate(1-) in the intracellular. L-aspartate:oxygen oxidoreductase (EC 1.4.3.16), encoded by KTR9_4525.
- H(+) + H(+) + Iminoaspartate + NADPH <=> L-aspartate(1-) + NADP(+) in the intracellular. L-aspartate:NADP+ oxidoreductase (deaminating) (EC 1.4.1.21), encoded by KTR9_4525.
- H(+) + H(+) + NADH(2-) + Iminoaspartate <=> L-aspartate(1-) + NAD(+) in the intracellular. L-aspartate:NAD+ oxidoreductase (deaminating) (EC 1.4.1.21), encoded by KTR9_4525.
- H2O + ATP + deamido-NAD(2-) + L-glutamine zwitterion <=> H(+) + diphosphate(3-) + AMP + NAD(+) + L-glutamate in the intracellular. Deamido-NAD+:L-glutamine amido-ligase (AMP-forming) (EC 6.3.1.5, 6.3.5.1), encoded by KTR9_3843 or KTR9_3842.
- H(+) + diphosphate(3-) + AMP + NAD(+) <=> NH4(+) + ATP + deamido-NAD(2-) in the intracellular. deamido-NAD+:ammonia ligase (AMP-forming) (EC 6.3.1.5, 6.3.5.1), encoded by KTR9_3842 or KTR9_3843.
- H2O + deamido-NAD(2-) <=> 2 H(+) + AMP + nicotinate beta-D-ribonucleotide in the intracellular. Deamino-NAD+ nucleotidohydrolase (EC 3.6.1.22, 3.6.1.9), encoded by KTR9_3526.
- 2 H(+) + 5-phosphoribosyl diphosphate + quinolinate(2-) <=> diphosphate(3-) + CO(2) + nicotinate beta-D-ribonucleotide in the intracellular. Nicotinate-nucleotide:pyrophosphate phosphoribosyltransferase (carboxylating) (EC 2.4.2.19), encoded by KTR9_2957.
- H(+) + nicotinate beta-D-ribonucleotide + ATP <=> diphosphate(3-) + deamido-NAD(2-) in the intracellular. ATP:nicotinamide-nucleotide adenylyltransferase (EC 2.7.7.1, 2.7.7.18), encoded by KTR9_3228.
- H(+) + nicotinate + 5-phosphoribosyl diphosphate <=> diphosphate(3-) + nicotinate beta-D-ribonucleotide in the intracellular. Nicotinate D-ribonucleotide:diphosphate phosphoribosyltransferase (EC 2.4.2.11), encoded by KTR9_1893.
- H(+) + ATP + beta-nicotinamide D-ribonucleotide <=> diphosphate(3-) + NAD(+) in the intracellular. ATP:nicotinamide-nucleotide adenylyltransferase (EC 2.7.7.1, 2.7.7.18), encoded by KTR9_3228.
- H2O + NAD(+) <=> 2 H(+) + AMP + beta-nicotinamide D-ribonucleotide in the intracellular. NAD+ phosphohydrolase (EC 3.6.1.22, 3.6.1.9, 6.5.1.2), encoded by KTR9_3526.
- H(+) + NADP(+) + ADP <=> ATP + NAD(+) in the intracellular. ATP:NAD+ 2'-phosphotransferase (EC 2.7.1.23), encoded by KTR9_2703 or KTR9_4511 or KTR9_4512 or KTR9_4513.
- NADPH + NAD(+) <=> NADH(2-) + NADP(+) in the intracellular. NADPH:NAD+ oxidoreductase (EC 1.6.1.1, 1.6.1.2), encoded by KTR9_4511 or KTR9_4512 or KTR9_4513 or KTR9_2703.
- H2O + nicotinamide <=> NH4(+) + nicotinate in the intracellular. Nicotinamide amidohydrolase (EC 3.5.1.19), encoded by KTR9_1892.
- H(+) + nicotinate + alpha-D-ribose 1-phosphate(2-) <=> beta-D-ribosylnicotinate + phosphate in the intracellular. Nicotinate D-ribonucleoside:orthophosphate ribosyltransferase (EC 2.4.2.1), encoded by KTR9_1720.
- Iminoaspartate + glycerone phosphate <=> 2 H2O + quinolinate(2-) + phosphate in the intracellular. glycerone phosphate:iminosuccinate alkyltransferase (cyclizing) (EC 2.5.1.72), encoded by KTR9_2958.
- H(+) + nicotinamide + alpha-D-ribose 1-phosphate(2-) <=> beta-nicotinamide D-riboside + phosphate in the intracellular. N-Ribosylnicotinamide:orthophosphate ribosyltransferase (EC 2.4.2.1), encoded by KTR9_1720.